Methylglyoxal Metabolism in Niabella drilacis DSM 25811
Subsystem of EMBL GEMs Niabella drilacis DSM 25811, a genome-scale metabolic model of Niabella drilacis DSM 25811. It holds 5 reactions and 8 genes.
The model file names no subsystems; reactions are grouped by the subsystem or pathway that their identifiers have in BiGG, VMH, KEGG or MetaCyc, so a group may be only a fragment of its pathway.

reaction | equation | compartment | EC | gene rule | PMID
LCARR: Lacaldehyde reductase (R-propane-1,2-diol forming) | H+ + D-Lactaldehyde + NADH <=> (R)-Propane-1,2-diol + NAD+ | cytosol | 1.1.1.77 | WP_090388667.1 | -
MGSA: Methylglyoxal synthase | Dihydroxyacetone phosphate => Methylglyoxal + Phosphate | cytosol | 4.2.3.3 | WP_090389737.1 or WP_090390002.1 (can also be spontaneous) | -
ALR2: Aldose reductase (methylglyoxal) | H+ + Methylglyoxal + NADPH => Acetol + NADP+ | cytosol | 1.1.1.- | WP_090389069.1 or WP_090392909.1 | -
LGTHL: Lactoylglutathione lyase | Reduced glutathione + Methylglyoxal => (R)-S-Lactoylglutathione | cytosol | 4.4.1.5 | WP_090388980.1 or WP_090389184.1 | -
GLYOX: Hydroxyacylglutathione hydrolase | H2O + (R)-S-Lactoylglutathione => Reduced glutathione + H+ + D-Lactate | cytosol | 3.1.2.6 | WP_090393455.1 | -